A6KF76
Organism: Rattus norvegicus (translated from human by orthology)
Identifier: A6KF76

Regulation collected from pathway and interaction resources:
1. A6KF76 activates A6KF76 [SIGNOR; PMID 10080939]
2. Nacc1 (Nucleus accumbens-associated protein 1) activates A6KF76 [Lit-BM-17, SIGNOR; PMID 19121354]
3. Binding partners, no direction known: A0A8I5ZMG5 [HuRI, IntAct; PMID 25416956, 32296183]; A6IRT5 [HuRI, IntAct; PMID 25416956, 32296183]; A6JIJ3 [HuRI, IntAct; PMID 25416956, 32296183]; Ap1m1 [HuRI, IntAct; PMID 25416956, 32296183]; Epm2aip1 [HuRI, IntAct; PMID 25416956, 32296183]; Mad2l1bp [HuRI, IntAct; PMID 25416956, 32296183]; Pnkp [HuRI, IntAct; PMID 25416956, 32296183]; Snrpb2 [HuRI, IntAct; PMID 25416956, 32296183]